Organism: Vaccinium macrocarpon
Source: MapMan bin assignment (PLAZA 5.0)

Genes assigned to this bin (4):
vmacro04768, vmacro04817, vmacro13218, vmacro13219

MapMan bin: Protein biosynthesis > ribosome biogenesis > large ribosomal subunit (LSU) > LSU proteome > component RPL18a
Identifier: 17.1.2.1.19
Parent bin: Protein biosynthesis > ribosome biogenesis > large ribosomal subunit (LSU) > LSU proteome
